Phospholipid metabolism in Campylobacter hyointestinalis subsp. hyointestinalis

Class: Lipid metabolism. Proteins placed by automatic annotation (unreviewed entries).

Member: acyl phosphate:glycerol-3-phosphate acyltransferase (EC 2.3.1.275). Genes: plsY (ERS686654_01302, A0A0S4RVR7)
  an acyl phosphate + sn-glycerol 3-phosphate = a 1-acyl-sn-glycero-3-phosphate + phosphate [RHEA:34075]
Member: phosphate acyltransferase (EC 2.3.1.274). Genes: plsX (ERS686654_01299, A0A0S4S8L2)
  a fatty acyl-[ACP] + phosphate = an acyl phosphate + holo-[ACP] [RHEA:42292]
